A KEGG organism pathway
Organism: Candidatus Endoriftia persephonae (Prokaryotes > Bacteria > other Gammaproteobacteria > Endoriftia)
Projected from a reference pathway through KEGG orthologs, so not all of it need apply to this organism.

## Reactions
Propenoyl-CoA <=> 3-Hydroxypropionyl-CoA. 3-Hydroxypropionyl-CoA <=> Propenoyl-CoA + H2O (R03045, EC 4.2.1.17). Catalysed by 3-hydroxyacyl-CoA dehydrogenase / enoyl-CoA hydratase / 3-hydroxybutyryl-CoA epimerase: L0Y14_07375.
beta-Alanine => Pantothenate. ATP + (R)-Pantoate + beta-Alanine <=> AMP + Diphosphate + Pantothenate (R02473, EC 6.3.2.1). Catalysed by pantoate--beta-alanine ligase: panC (L0Y14_11160).
L-Aspartate => beta-Alanine. L-Aspartate <=> beta-Alanine + CO2 (R00489, EC 4.1.1.11). Catalysed by aspartate 1-decarboxylase: L0Y14_11155.

## Compounds on the reference map, across all species
Acetyl-CoA; L-Aspartate; Malonyl-CoA; beta-Alanine; Propanoyl-CoA; Uracil; L-Histidine; 3-Oxopropanoate; Spermidine; 4-Aminobutanoate; Malonate; Carnosine; 5,6-Dihydrouracil; 4-Aminobutyraldehyde; Spermine; Propynoate; Pantothenate; Propenoyl-CoA; 1,3-Diaminopropane; 3-Hydroxypropanoate; N-Acetyl-beta-alanine; beta-Alanyl-N(pi)-methyl-L-histidine; beta-Alanyl-CoA; 3-Ureidopropionate; D-4'-Phosphopantothenate; Quinolinate; beta-Alanyl-L-arginine; beta-Alanyl-L-lysine; 3-Aminopropanal; 3-Hydroxypropionyl-CoA; beta-Nitropropanoate; 3-Aminopropiononitrile

This pathway is beta-Alanine metabolism - Candidatus Endoriftia persephonae.
KEGG pathway eps00410
Class: Metabolism > Metabolism of other amino acids

## Related pathways
Fatty acid biosynthesis; Pyrimidine metabolism; Alanine, aspartate and glutamate metabolism; Arginine and proline metabolism; Cyanoamino acid metabolism; Propanoate metabolism; Pantothenate and CoA biosynthesis
